DNA replication in Alterirhizorhabdus solaris

Class: Genetic information processing. Proteins placed by automatic annotation (unreviewed entries).

Member: ribonucleoside-diphosphate reductase (EC 1.17.4.1). Genes: FOY91_19000 (A0A558QTN6), FOY91_18990 (A0A558QTU7)
  a 2'-deoxyribonucleoside 5'-diphosphate + [thioredoxin]-disulfide + H2O = a ribonucleoside 5'-diphosphate + [thioredoxin]-dithiol [RHEA:23252]
